Organism: Rhodococcus erythropolis PR4. Proteins placed by automatic annotation (unreviewed entries).

Other members. Genes: lspA (RER_35350, C1A0V8), lspA (RER_pREL1-01450, Q3L9M5), lspA (RER_pREL1-01160, Q3L9Q4)

Pathway: lipoprotein biosynthesis (signal peptide cleavage) (protein modification) in Rhodococcus erythropolis PR4.
